PlantSEED subsystem: Alanine, serine, glycine metabolism

Organism: Linum usitatissimum. PlantSEED functional roles with their genes and reactions; genes were assigned by protein similarity to curated Arabidopsis enzymes.

Glutamate-glyoxylate aminotransferase (EC 2.6.1.4)
  genes: Lus10006203, Lus10026692, Lus10036850, Lus10004623
  2-Oxoglutarate + Glycine <=> L-Glutamate + Glyoxalate
L-alanine:glyoxylate aminotransferase (EC 2.6.1.44)
  genes: Lus10006203, Lus10026692, Lus10036850, Lus10004623, Lus10025262, Lus10009086, Lus10029922, Lus10004480, Lus10022424, Lus10009710
  2-Oxoglutarate + Glycine <=> L-Glutamate + Glyoxalate
  L-Alanine + Glyoxalate <=> Pyruvate + Glycine
Alanine transaminase (EC 2.6.1.2)
  genes: Lus10003935, Lus10037455, Lus10006203, Lus10026692, Lus10036850, Lus10004623
  2-Oxoglutarate + L-Alanine <=> Pyruvate + L-Glutamate
Phosphoserine aminotransferase (EC 2.6.1.52)
  genes: Lus10039587, Lus10005333
  2-Oxoglutarate + phosphoserine <=> L-Glutamate + 3-Phosphonooxypyruvate
D-3-phosphoglycerate dehydrogenase (EC 1.1.1.95)
  genes: Lus10037333, Lus10037334, Lus10035758
  NAD + 3-Phosphoglycerate <=> NADH + H+ + 3-Phosphonooxypyruvate
Phosphoserine phosphatase (EC 3.1.3.3)
  genes: Lus10040521, Lus10034686, Lus10021156, Lus10017851
  H2O + phosphoserine => Phosphate + L-Serine
Serine--glyoxylate aminotransferase (EC 2.6.1.45)
  genes: Lus10022424, Lus10009710
  Glyoxalate + L-Serine <=> Glycine + Hydroxypyruvate
Low-specificity L-threonine aldolase (EC 4.1.2.48)
  genes: Lus10000556, Lus10014658
  L-Threonine <=> Glycine + Acetaldehyde
  L-Allothreonine <=> Glycine + Acetaldehyde
Serine hydroxymethyltransferase (EC 2.1.2.1)
  genes: Lus10039629, Lus10029559, Lus10028218, Lus10042923, Lus10015471, Lus10019942, Lus10043157, Lus10032592, Lus10022557, Lus10022391, Lus10005916
  H2O + Glycine + 5-10-Methylenetetrahydrofolate <=> L-Serine + Tetrahydrofolate
Serine racemase (EC 5.1.1.18)
  genes: Lus10008490
  L-Serine <=> D-Serine
D-serine dehydratase (EC 4.3.1.18)
  genes: Lus10008490
  D-Serine => NH3 + Pyruvate
5,10-methenyltetrahydrofolate to 5-formyltetrahydrofolate hydrolase
  genes: Lus10039629, Lus10029559, Lus10028218, Lus10042923, Lus10015471, Lus10019942, Lus10043157, Lus10032592, Lus10022557, Lus10022391, Lus10005916
  H2O + 5-10-Methenyltetrahydrofolate <=> H+ + 5-Formyltetrahydrofolate
Cysteine desulfurase (EC 2.8.1.7), IscS subfamily
  genes: Lus10019252, Lus10011590, Lus10011572
  2 S-Adenosyl-L-methionine + L-Cysteine + Dethiobiotin => L-Alanine + 2 L-Methionine + BIOT + 2 5'-Deoxyadenosine
Cysteine desulfurase (EC 2.8.1.7), SufS subfamily
  genes: Lus10031670
  L-Cysteine + L-Cysteine-Desulfurases <=> L-Alanine + H+ + Persulfurated-L-cysteine-desulfurases

Class: Amino acids

MetaCyc pathways covered: L-alanine biosynthesis II; glycine biosynthesis III; D-serine metabolism; L-alanine biosynthesis III; L-serine biosynthesis I